# Valine, leucine and isoleucine biosynthesis - Paraoerskovia sediminicola
KEGG pathway psek00290
Organism: Paraoerskovia sediminicola (Prokaryotes > Bacteria > Actinomycetota > Paraoerskovia)
Projected from a reference pathway through KEGG orthologs, so not all of it need apply to this organism.
Class: Metabolism > Amino acid metabolism

Valine/isoleucine biosynthesis, pyruvate => valine / 2-oxobutanoate => isoleucine (module M00019, complete in this genome)
(1) Pyruvate => (S)-2-Acetolactate. (S)-2-Acetolactate + CO2 <=> 2 Pyruvate (R00226, EC 2.2.1.6). Catalysed by acetolactate synthase I/II/III large subunit: GCM125_23380; acetolactate synthase I/III small subunit: ilvH (GCM125_23400).
(2) (S)-2-Acetolactate <=> 3-Hydroxy-3-methyl-2-oxobutanoic acid (R05071, EC 1.1.1.86). Catalysed by ketol-acid reductoisomerase: ilvC (GCM125_23410).
(3) 3-Hydroxy-3-methyl-2-oxobutanoic acid <=> (R)-2,3-Dihydroxy-3-methylbutanoate. (R)-2,3-Dihydroxy-3-methylbutanoate + NADP+ <=> 3-Hydroxy-3-methyl-2-oxobutanoic acid + NADPH + H+ (R04440, EC 1.1.1.86). Catalysed by ketol-acid reductoisomerase: ilvC.
  Alternative to steps 2-3: (S)-2-Acetolactate => (R)-2,3-Dihydroxy-3-methylbutanoate. (R)-2,3-Dihydroxy-3-methylbutanoate + NADP+ <=> (S)-2-Acetolactate + NADPH + H+ (R04439, EC 1.1.1.86). Catalysed by ketol-acid reductoisomerase: ilvC.
(4) (R)-2,3-Dihydroxy-3-methylbutanoate => 3-Methyl-2-oxobutanoic acid. (R)-2,3-Dihydroxy-3-methylbutanoate <=> 3-Methyl-2-oxobutanoic acid + H2O (R04441, EC 4.2.1.9). Catalysed by dihydroxy-acid dehydratase: ilvD_1 (GCM125_23320), ilvD_2 (GCM125_23330).
(5) 3-Methyl-2-oxobutanoic acid => L-Valine. L-Valine + 2-Oxoglutarate <=> 3-Methyl-2-oxobutanoic acid + L-Glutamate (R01214, EC 2.6.1.42). Catalysed by branched-chain amino acid aminotransferase: ilvE (GCM125_23430).
(6) New starting compound: 2-Oxobutanoate => (S)-2-Aceto-2-hydroxybutanoate. Pyruvate + 2-Oxobutanoate <=> (S)-2-Aceto-2-hydroxybutanoate + CO2 (R08648, EC 2.2.1.6). Catalysed by acetolactate synthase I/II/III large subunit: GCM125_23380; acetolactate synthase I/III small subunit: ilvH.
(7) (S)-2-Aceto-2-hydroxybutanoate <=> (R)-3-Hydroxy-3-methyl-2-oxopentanoate (R05069, EC 1.1.1.86). Catalysed by ketol-acid reductoisomerase: ilvC.
(8) (R)-3-Hydroxy-3-methyl-2-oxopentanoate <=> (R)-2,3-Dihydroxy-3-methylpentanoate. (R)-2,3-Dihydroxy-3-methylpentanoate + NADP+ <=> (R)-3-Hydroxy-3-methyl-2-oxopentanoate + NADPH + H+ (R05068, EC 1.1.1.86). Catalysed by ketol-acid reductoisomerase: ilvC.
(9) (R)-2,3-Dihydroxy-3-methylpentanoate => (S)-3-Methyl-2-oxopentanoic acid. (R)-2,3-Dihydroxy-3-methylpentanoate <=> (S)-3-Methyl-2-oxopentanoic acid + H2O (R05070, EC 4.2.1.9). Catalysed by dihydroxy-acid dehydratase: ilvD_1, ilvD_2.
(10) (S)-3-Methyl-2-oxopentanoic acid => L-Isoleucine. L-Isoleucine + 2-Oxoglutarate <=> (S)-3-Methyl-2-oxopentanoic acid + L-Glutamate (R02199, EC 2.6.1.42). Catalysed by branched-chain amino acid aminotransferase: ilvE.

Leucine biosynthesis, 2-oxoisovalerate => 2-oxoisocaproate (module M00432, complete in this genome)
(1) 3-Methyl-2-oxobutanoic acid + Acetyl-CoA => alpha-Isopropylmalate. alpha-Isopropylmalate + CoA <=> Acetyl-CoA + 3-Methyl-2-oxobutanoic acid + H2O (R01213, EC 2.3.3.13). Catalysed by 2-isopropylmalate synthase: cimA (GCM125_23450), leuA (GCM125_25200).
(2) alpha-Isopropylmalate <=> (2R,3S)-3-Isopropylmalate. alpha-Isopropylmalate <=> 2-Isopropylmaleate + H2O (R03968, EC 4.2.1.33). Catalysed by 3-isopropylmalate/(R)-2-methylmalate dehydratase large subunit: leuC (GCM125_23800); 3-isopropylmalate/(R)-2-methylmalate dehydratase small subunit: leuD (GCM125_23810). Then: (2R,3S)-3-Isopropylmalate <=> 2-Isopropylmaleate + H2O (R04001, EC 4.2.1.33). Catalysed by 3-isopropylmalate/(R)-2-methylmalate dehydratase large subunit: leuC; 3-isopropylmalate/(R)-2-methylmalate dehydratase small subunit: leuD.
(3) (2R,3S)-3-Isopropylmalate => 4-Methyl-2-oxopentanoate. (2R,3S)-3-Isopropylmalate + NAD+ <=> (2S)-2-Isopropyl-3-oxosuccinate + NADH + H+ (R04426, EC 1.1.1.85). Catalysed by 3-isopropylmalate dehydrogenase: leuB (GCM125_23420). Then: 4-Methyl-2-oxopentanoate + CO2 <=> (2S)-2-Isopropyl-3-oxosuccinate (R01652). Non-enzymatic.

Isoleucine biosynthesis, pyruvate => 2-oxobutanoate (module M00535, partly present)
(1) Pyruvate => (R)-2-Methylmalate. Reaction R07399. No gene is listed for this step.
(2) (R)-2-Methylmalate => 2-Methylmaleate. (R)-2-Methylmalate <=> 2-Methylmaleate + H2O (R03896, EC 4.2.1.35). Catalysed by 3-isopropylmalate/(R)-2-methylmalate dehydratase large subunit: leuC; 3-isopropylmalate/(R)-2-methylmalate dehydratase small subunit: leuD.
(3) 2-Methylmaleate => D-erythro-3-Methylmalate. 2-Methylmaleate + H2O <=> D-erythro-3-Methylmalate (R03898, EC 4.2.1.35). Catalysed by 3-isopropylmalate/(R)-2-methylmalate dehydratase large subunit: leuC; 3-isopropylmalate/(R)-2-methylmalate dehydratase small subunit: leuD.
(4) D-erythro-3-Methylmalate => 2-Oxobutanoate. 2-Oxobutanoate + CO2 + NADH + H+ <=> D-erythro-3-Methylmalate + NAD+ (R00994, EC 1.1.1.85). Catalysed by 3-isopropylmalate dehydrogenase: leuB.

Further reactions
  L-Threonine => 2-Oxobutanoate. L-Threonine <=> 2-Oxobutanoate + Ammonia (R00996, EC 4.3.1.19). Catalysed by threonine dehydratase: GCM125_20790, GCM125_29090.
  L-Leucine <=> 4-Methyl-2-oxopentanoate. L-Leucine + 2-Oxoglutarate <=> 4-Methyl-2-oxopentanoate + L-Glutamate (R01090, EC 2.6.1.42). Catalysed by branched-chain amino acid aminotransferase: ilvE.

Modules complete in this genome
  Valine/isoleucine biosynthesis, pyruvate => valine / 2-oxobutanoate => isoleucine (M00019)
  Isoleucine biosynthesis, threonine => 2-oxobutanoate => isoleucine (M00570)
  Leucine biosynthesis, 2-oxoisovalerate => 2-oxoisocaproate (M00432)
